Organism: Citrus clementina
Source: MapMan bin assignment (PLAZA 5.0)

Subgroup 1 (5):
- LOC18037417 (UDP-glucuronate:xylan alpha-glucuronosyltransferase 1)
- LOC18040604 (UDP-glucuronate:xylan alpha-glucuronosyltransferase 2)
- LOC18042017 (putative UDP-glucuronate:xylan alpha-glucuronosyltransferase 3)
- LOC18042105 (putative UDP-glucuronate:xylan alpha-glucuronosyltransferase 4)
- LOC18042159 (putative UDP-glucuronate:xylan alpha-glucuronosyltransferase 4)

Glucuronoxylan (1):
- LOC18034656 (probable glucuronoxylan glucuronosyltransferase IRX7)

MapMan bin: Cell wall organisation > hemicellulose > xylan > biosynthesis > glucuronosyltransferase activities
Identifier: 21.2.2.1.2
Parent bin: Cell wall organisation > hemicellulose > xylan > biosynthesis
Child terms with annotated genes: Cell wall organisation > hemicellulose > xylan > biosynthesis > glucuronosyltransferase activities > glucuronosyltransferase (GUX) (5); Cell wall organisation > hemicellulose > xylan > biosynthesis > glucuronosyltransferase activities > glucuronoxylan glucuronosyltransferase (IRX7) (1)
